EMBL GEMs Moraxella osloensis CCUG 350: Arginine and proline metabolism
Organism: Moraxella osloensis CCUG 350
21 reactions and 20 genes.
The model file names no subsystems; reactions are grouped by the subsystem or pathway that their identifiers have in BiGG, VMH, KEGG or MetaCyc, so a group may be only a fragment of its pathway.

1. 4-aminobutyrate transaminase (ABTA), EC 2.6.1.19
   4-Aminobutanoate + 2-Oxoglutarate → L-Glutamate + Succinic semialdehyde  (cytosol)
   Genes: AXE82_RS02065 [WP_062330818_1] or AXE82_RS11580 [WP_062335179_1]

2. N-acetylglutamate synthase (ACGS), EC 2.3.1.1
   Acetyl-CoA + L-Glutamate → N-Acetyl-L-glutamate + CoA + H+  (cytosol)
   Genes: argJ [WP_062330232_1] or argA [WP_062334846_1]

3. Acetylglutamate kinase (ACGK), EC 2.7.2.8
   N-Acetyl-L-glutamate + ATP → N-Acetyl-L-glutamyl 5-phosphate + ADP  (cytosol)
   Genes: argB [WP_062334228_1]

4. N-acetyl-g-glutamyl-phosphate reductase (AGPR), EC 1.2.1.38
   N-Acetyl-L-glutamate 5-semialdehyde + NADP+ + Phosphate ⇌ N-Acetyl-L-glutamyl 5-phosphate + H+ + NADPH  (cytosol)
   Genes: argC [WP_062331130_1]

5. Acetylornithine transaminase (ACOTA), EC 2.6.1.11
   N2-Acetyl-L-ornithine + 2-Oxoglutarate ⇌ N-Acetyl-L-glutamate 5-semialdehyde + L-Glutamate  (cytosol)
   Genes: AXE82_RS02065 [WP_062330818_1]

6. N-acetylornithine deacetylase (NACODA)
   N-Acetyl-L-glutamate 5-semialdehyde + H2O → Acetate + L-Glutamate 5-semialdehyde  (cytosol)
   Genes: argE [WP_062333899_1]

7. L-glutamate 5-semialdehyde dehydratase (spontaneous) (G5SADs)
   L-Glutamate 5-semialdehyde → 1-Pyrroline-5-carboxylate + H+ + H2O  (cytosol)
   Genes: none (spontaneous)

8. Pyrroline-5-carboxylate reductase (P5CR), EC 1.5.1.2
   1-Pyrroline-5-carboxylate + 2 H+ + NADPH → NADP+ + L-Proline  (cytosol)
   Genes: proC [WP_062332158_1]

9. Glutamate 5-kinase (GLU5K), EC 2.7.2.11
   ATP + L-Glutamate → ADP + L-Glutamate 5-phosphate  (cytosol)
   Genes: proB [WP_062334715_1]

10. Glutamate-5-semialdehyde dehydrogenase (G5SD), EC 1.2.1.41
   L-Glutamate 5-phosphate + H+ + NADPH → L-Glutamate 5-semialdehyde + NADP+ + Phosphate  (cytosol)
   Genes: WP_062334760.1

11. Succinate-semialdehyde dehydrogenase (NAD) (SSALx), EC 1.2.1.24
   H2O + NAD+ + Succinic semialdehyde → 2 H+ + NADH + Succinate  (cytosol)
   Genes: AXE82_RS10615 [WP_062334535_1]

12. Succinate-semialdehyde dehydrogenase (NADP) (SSALy), EC 1.2.1.79
   H2O + NADP+ + Succinic semialdehyde → 2 H+ + NADPH + Succinate  (cytosol)
   Genes: AXE82_RS10615 [WP_062334535_1]

13. Acetylornithine deacetylase (ACODA), EC 3.5.1.16
   N2-Acetyl-L-ornithine + H2O → Acetate + Ornithine  (cytosol)
   Genes: argE [WP_062333899_1]

14. Ornithine carbamoyltransferase (OCBT), EC 2.1.3.3
   Carbamoyl phosphate + Ornithine ⇌ L-Citrulline + H+ + Phosphate  (cytosol)
   Genes: argF [WP_062331233_1]

15. Argininosuccinate synthase (ARGSS), EC 6.3.4.5
   L-Aspartate + ATP + L-Citrulline → AMP + N(omega)-(L-Arginino)succinate + H+ + Diphosphate  (cytosol)
   Genes: argG [WP_062334910_1]

16. Argininosuccinate lyase (ARGSL), EC 4.3.2.1
   N(omega)-(L-Arginino)succinate ⇌ L-Arginine + Fumarate  (cytosol)
   Genes: WP_062333468.1 or argG [WP_062334910_1]

17. Ornithine Decarboxylase (ORNDC), EC 4.1.1.17
   H+ + Ornithine → CO2 + Putrescine  (cytosol)
   Genes: speC [WP_062333801_1]

18. Putrescine Transaminase (PTRCTA), EC 2.6.1.82
   2-Oxoglutarate + Putrescine → 4-Aminobutanal + L-Glutamate  (cytosol)

19. Ornithine transaminase (ORNTA), EC 2.6.1.13
   2-Oxoglutarate + Ornithine → L-Glutamate + L-Glutamate 5-semialdehyde  (cytosol)
   Genes: AXE82_RS02065 [WP_062330818_1]

20. Aminopeptidase (pro-gly) (AMPTASEPG)
   H2O + L-Prolinylglycine → Glycine + L-Proline  (cytosol)
   Genes: pepN [WP_062330992_1] or AXE82_RS06850 [WP_062332920_1] or AXE82_RS09730 [WP_062334170_1]

21. Carbamoyl-phosphate synthase (glutamine-hydrolysing) (CBPS), EC 6.3.5.5
   2 ATP + L-Glutamine + H2O + Bicarbonate → 2 ADP + Carbamoyl phosphate + L-Glutamate + 2 H+ + Phosphate  (cytosol)
   Genes: carB [WP_062333700_1] or carA [WP_062333704_1] or (carB [WP_062333700_1] and carA [WP_062333704_1])

Genes: AXE82_RS02065, AXE82_RS11580, argB, argJ, argA, argE, argC, pepN, AXE82_RS06850, AXE82_RS09730, WP_062333468.1, argG, carB, carA, WP_062334760.1, proB, argF, speC, proC, AXE82_RS10615